# Protein homeostasis > ubiquitin-proteasome system > membrane-associated protein degradation > chloroplast-associated protein degradation (CHLORAD) > protein retrotranslocase (SP2)

Organism: Oryza brachyantha
Source: MapMan bin assignment (PLAZA 5.0)

Genes assigned to this bin (1):
- LOC102700431 (outer envelope protein 39, chloroplastic)

Identifier: 19.2.4.3.2
Parent bin: Protein homeostasis > ubiquitin-proteasome system > membrane-associated protein degradation > chloroplast-associated protein degradation (CHLORAD)
